# Ribosome - Desulfomarina profundi
KEGG pathway dbk03010
Organism: Desulfomarina profundi (Prokaryotes > Bacteria > Thermodesulfobacteriota > Desulfomarina)
Genes are placed on KEGG's reference pathway by orthology. The organism may not use every step.
Only part of this genome's gene assignments is listed here.
Class: Genetic Information Processing > Translation

Genes
- rplA (DGMP_04580): large subunit ribosomal protein L1 [K02863]
- rplJ (DGMP_04590): large subunit ribosomal protein L10 [K02864]
- rplK (DGMP_04570): large subunit ribosomal protein L11 [K02867]
- rplM (DGMP_18340): large subunit ribosomal protein L13 [K02871]
- rplN (DGMP_04780): large subunit ribosomal protein L14 [K02874]
- rplO (DGMP_04870): large subunit ribosomal protein L15 [K02876]
- rplP (DGMP_04750): large subunit ribosomal protein L16 [K02878]
- rplR (DGMP_04840): large subunit ribosomal protein L18 [K02881]
- rplS (DGMP_10590): large subunit ribosomal protein L19 [K02884]
- rplB (DGMP_04710): large subunit ribosomal protein L2 [K02886]
- rplT (DGMP_11530): large subunit ribosomal protein L20 [K02887]
- rplU (DGMP_15530): large subunit ribosomal protein L21 [K02888]
- rplV (DGMP_04730): large subunit ribosomal protein L22 [K02890]
- rplW (DGMP_04700): large subunit ribosomal protein L23 [K02892]
- rplX (DGMP_04790): large subunit ribosomal protein L24 [K02895]
- rplY (DGMP_08820): large subunit ribosomal protein L25 [K02897]
- rpmA (DGMP_15520): large subunit ribosomal protein L27 [K02899]
- rpmB (DGMP_16630): large subunit ribosomal protein L28 [K02902]
- rpmC (DGMP_04760): large subunit ribosomal protein L29 [K02904]
- rplC (DGMP_04680): large subunit ribosomal protein L3 [K02906]
- rpmD (DGMP_04860): large subunit ribosomal protein L30 [K02907]
- rpmE (DGMP_08890): large subunit ribosomal protein L31 [K02909]
- rpmF (DGMP_11050): large subunit ribosomal protein L32 [K02911]
- rpmI (DGMP_11540): large subunit ribosomal protein L35 [K02916]
- rplD (DGMP_04690): large subunit ribosomal protein L4 [K02926]
- rplE (DGMP_04800): large subunit ribosomal protein L5 [K02931]
- rplF (DGMP_04830): large subunit ribosomal protein L6 [K02933]
- rplL (DGMP_04600): large subunit ribosomal protein L7/L12 [K02935]
- rplI (DGMP_15590): large subunit ribosomal protein L9 [K02939]
- rpsA (DGMP_28960): 30S ribosomal protein S1 [K02945]
- rpsJ (DGMP_04670): small subunit ribosomal protein S10 [K02946]
- rpsK (DGMP_04920): small subunit ribosomal protein S11 [K02948]
- rpsL (DGMP_04630): small subunit ribosomal protein S12 [K02950]
- rpsM (DGMP_04910): small subunit ribosomal protein S13 [K02952]
- rpsZ (DGMP_04810): small subunit ribosomal protein S14 [K02954]
- rpsO (DGMP_19130): small subunit ribosomal protein S15 [K02956]
- rpsP (DGMP_10640): small subunit ribosomal protein S16 [K02959]
- rpsQ1 (DGMP_04770): small subunit ribosomal protein S17 [K02961]
- DGMP_15570: hypothetical protein [K02963]
- rpsS (DGMP_04720): small subunit ribosomal protein S19 [K02965]
- rpsB (DGMP_04970): small subunit ribosomal protein S2 [K02967]
- rpsT (DGMP_09960): small subunit ribosomal protein S20 [K02968]
- rpsU1 (DGMP_02950): small subunit ribosomal protein S21 [K02970]
- rpsC (DGMP_04740): small subunit ribosomal protein S3 [K02982]
- rpsD (DGMP_04930): small subunit ribosomal protein S4 [K02986]
- rpsG (DGMP_04640): small subunit ribosomal protein S7 [K02992]
- rpsH_1 (DGMP_04820): small subunit ribosomal protein S8 [K02994]
- rpsI (DGMP_18350): small subunit ribosomal protein S9 [K02996]
